MapMan bin: Phytohormone action > signalling peptides > NCRP (non-cysteine-rich-peptide) category > IMA/FEP-peptide activity > IMA/FEP precursor polypeptide
Species: Brassica napus
Database: MapMan bin assignment (PLAZA 5.0)
Identifier: 11.10.1.11.1
Parent bin: Phytohormone action > signalling peptides > NCRP (non-cysteine-rich-peptide) category > IMA/FEP-peptide activity

Genes assigned to this bin (15):
- C03p20290
- A05p21330
- A04p23460
- C08p06320
- C05p35910
- C08p06310
- C04p05740
- A03p17190
- C06p01900
- A05p04920
- A03p24920
- C08p06330
- C04p59770
- A10p06410
- A08p05650
